A KEGG organism pathway
Organism: Actinocatenispora thailandica (Prokaryotes > Bacteria > Actinomycetota > Actinocatenispora)
The steps and any description are KEGG's general ones. This genome's genes are matched to them by orthology.

Interactions and regulation (reference wiring, genes placed by orthology):
* uvrY/Athai_17820 [narL] induces expression of Athai_10600 [narG], narH, Athai_10620 [narJ], narI and Athai_16180 [fdnG].
* Orthophosphate is linked to Athai_56430 [senX3] (relation type not given).
* Athai_56430 [senX3] activates Athai_56420 [regX3] by phosphorylation.
* Athai_56420 [regX3] induces expression of Athai_58260 [pstS] and Athai_56430 [senX3].
* Potassium cation activates Athai_31850 [kdpD].
* Athai_31850 [kdpD] activates Athai_31840 [kdpE] by phosphorylation.
* Athai_31840 [kdpE] induces expression of kdpA, Athai_67740 [kdpB] and kdpC.
* Athai_00410 [desK]/Athai_14150 [desK]/Athai_25490 [desK] activates desR/Athai_00400 [desR]/Athai_25500 [desR] by phosphorylation.
* mprB activates mprA by phosphorylation.
* mprA induces expression of Athai_34470 [pepD] group (Athai_34470 [pepD], Athai_43570 [pepD], Athai_07220 [pepD], Athai_29490 [pepD]).
* CO is linked to Athai_67890 [devS] (relation type not given).
* Athai_67890 [devS] activates Athai_67870 [devR] by phosphorylation.
* Nitric oxide is linked to Athai_67890 [devS] (relation type not given).
* Athai_08270 [mtrB] activates Athai_08260 [mtrA] by phosphorylation.
* Athai_08260 [mtrA] induces expression of dnaA.
* glnD activates glnB.
* Athai_15790 [vanSAc] activates Athai_15780 [vanRAc] by phosphorylation.
* Athai_15780 [vanRAc] induces expression of Athai_15820 [vanB], vanH, vanX, Athai_28200 [vanJ] and Athai_15760 [vanY].

Genes:
* Athai_58530: alkaline phosphatase [K01113; EC 3.1.3.1]
* Athai_56430: two-component sensor histidine kinase [K07768; EC 2.7.13.3]
* Athai_56420: DNA-binding response regulator [K07776]
* Athai_58260: phosphate-binding protein PstS [K02040]
* Athai_56740: protease [K04771; EC 3.4.21.107]
* Athai_31850: sensor histidine kinase [K07646; EC 2.7.13.3]
* Athai_31840: putative transcriptional regulatory protein KdpE [K07667]
* kdpA (Athai_67720): potassium-transporting ATPase potassium-binding subunit [K01546]
* Athai_67740: hypothetical protein [K01547; EC 7.2.2.6]
* kdpC (Athai_67760): potassium-transporting ATPase KdpC subunit [K01548]
* Athai_25900: cytochrome b561 [K02259; EC 1.17.99.9]
* mprB (Athai_17050): two-component sensor histidine kinase [K07653; EC 2.7.13.3]
* mprA (Athai_17060): DNA-binding response regulator [K07669]
* Athai_34470: hypothetical protein [K08372; EC 3.4.21.-]
* Athai_43570: hypothetical protein [K08372; EC 3.4.21.-]
* Athai_07220: hypothetical protein [K08372; EC 3.4.21.-]
* Athai_29490: hypothetical protein [K08372; EC 3.4.21.-]
* Athai_08270: putative sensor histidine kinase MtrB [K07654; EC 2.7.13.3]
* Athai_08260: DNA-binding response regulator [K07670]
* dnaA (Athai_63770): chromosomal replication initiator protein DnaA [K02313]
* Athai_15790: two-component sensor histidine kinase [K18351; EC 2.7.13.3]
* Athai_15780: hypothetical protein [K18352]
* Athai_15820: putative D-alanine--D-lactate ligase [K15739; EC 6.1.2.1]
* vanH (Athai_15830): lactate dehydrogenase [K18347; EC 1.1.1.-]
* vanX (Athai_15810): D-alanyl-D-alanine dipeptidase [K08641; EC 3.4.13.22]
* Athai_15760: D-alanyl-D-alanine carboxypeptidase [K07260; EC 3.4.17.14]
* Athai_28200: teicoplanin resistance protein VanJ [K18353]
* Athai_32540: CoA ester lyase [K01644; EC 4.1.3.34]
* sfcA (Athai_41090): malate dehydrogenase [K00027; EC 1.1.1.38]
* Athai_06700: malate dehydrogenase [K00027; EC 1.1.1.38]
* uvrY (Athai_11360): DNA-binding response regulator [K07684]
* Athai_17820: hypothetical protein [K07684]
* Athai_10600: nitrate reductase subunit alpha [K00370; EC 1.7.5.1, 1.7.99.-]
* narH (Athai_10610): nitrate reductase subunit beta [K00371; EC 1.7.5.1, 1.7.99.-]
* narI (Athai_10630): nitrate reductase subunit gamma [K00374; EC 1.7.5.1, 1.7.99.-]
* Athai_10620: nitrate reductase molybdenum cofactor assembly chaperone [K00373]
* Athai_16180: hypothetical protein [K08348; EC 1.17.5.3]
* Athai_00410: hypothetical protein [K07778; EC 2.7.13.3]
* Athai_14150: hypothetical protein [K07778; EC 2.7.13.3]
* Athai_25490: two-component sensor histidine kinase [K07778; EC 2.7.13.3]
* Athai_00400: DNA-binding response regulator [K07693]
* desR (Athai_14140): DNA-binding response regulator [K07693]
* Athai_25500: DNA-binding response regulator [K07693]
* Athai_67890: histidine kinase [K07682; EC 2.7.13.3]
* Athai_67870: DNA-binding response regulator [K07695]
* Athai_02150: hypothetical protein [K02283; EC 7.4.2.8]
* Athai_02160: hypothetical protein [K12510]
* glnD (Athai_22710): bifunctional uridylyltransferase/uridylyl-removing enzyme [K00990; EC 2.7.7.59]
* glnB (Athai_22700): nitrogen regulatory protein P-II [K04751]
* Athai_36620: type I glutamate--ammonia ligase [K01915; EC 6.3.1.2]
* glnA (Athai_37730): glutamine synthetase [K01915; EC 6.3.1.2]
* glnA4-1 (Athai_23410): glutamine synthetase [K01915; EC 6.3.1.2]
* atoB (Athai_40820): acetyl-CoA acetyltransferase [K00626; EC 2.3.1.9]
* Athai_05350: acetyl-CoA acetyltransferase [K00626; EC 2.3.1.9]
* Athai_20750: acetyl-CoA acetyltransferase [K00626; EC 2.3.1.9]
* Athai_41550: transcriptional regulator [K10914]
* Athai_58240: Crp/Fnr family transcriptional regulator [K10914]
* Athai_65230: hypothetical protein [K10914]
* fnr (Athai_07290): Crp/Fnr family transcriptional regulator [K10914]
* cydA_1 (Athai_21000): cytochrome ubiquinol oxidase subunit I [K00425; EC 7.1.1.7]
* cydA_2 (Athai_28950): cytochrome ubiquinol oxidase subunit I [K00425; EC 7.1.1.7]
* Athai_21010: hypothetical protein [K00426; EC 7.1.1.7]
* cydB (Athai_28940): cytochrome c oxidase assembly protein [K00426; EC 7.1.1.7]
* Athai_35740: hypothetical protein [K25307; EC 3.1.3.48]

The pathway described above: Two-component system - Actinocatenispora thailandica
KEGG pathway atl02020
Class: Environmental Information Processing > Signal transduction
